Sopen02g039120 targets
Solanum pennellii, PlantRegMap

Method: promoter scan with the factor's binding motif, no further support

Genes with the motif in their promoter (881):
Sopen04g021720, Sopen05g029730, Sopen02g023820, Sopen11g009600, Sopen01g031110, Sopen01g013310, Sopen10g011750, Sopen05g004310, Sopen11g001360, Sopen11g008860, Sopen12g001030, Sopen09g005720, Sopen01g002550, Sopen01g018060, Sopen06g014580, Sopen01g005530, Sopen04g030480, Sopen03g016450, Sopen07g010150, Sopen01g003890, Sopen04g013730, Sopen09g016800, Sopen11g028020, Sopen10g022300, Sopen11g002920,
Sopen03g007800, Sopen02g019220, Sopen04g005950, Sopen04g016650, Sopen11g005740, Sopen05g011230, Sopen05g012410, Sopen01g028510, Sopen06g035920, Sopen09g017630, Sopen07g006300, Sopen12g004200, Sopen03g039140, Sopen04g011390, Sopen06g018570, Sopen02g025950, Sopen08g002550, Sopen11g027790, Sopen02g025920, Sopen06g019630, Sopen07g010370, Sopen10g028560, Sopen01g032340, Sopen05g032340, Sopen07g024450,
Sopen11g010380, Sopen04g008240, Sopen10g019200, Sopen12g001150, Sopen12g016090, Sopen01g007190, Sopen10g019160, Sopen08g006020, Sopen11g016050, Sopen02g006820, Sopen08g020430, Sopen02g008390, Sopen04g005380, Sopen08g011440, Sopen11g020870, Sopen09g034510, Sopen09g031350, Sopen09g028520, Sopen00g005500, Sopen04g002340, Sopen05g006040, Sopen09g016500, Sopen11g014200, Sopen10g032920, Sopen10g035330,
Sopen02g008460, Sopen02g019190, Sopen05g004090, Sopen03g021520, Sopen09g014320, Sopen05g024530, Sopen11g017190, Sopen09g010780, Sopen12g011570, Sopen08g021530, Sopen08g009620, Sopen05g001010, Sopen01g041360, Sopen09g012910, Sopen03g032100, Sopen01g037040, Sopen01g030200, Sopen01g006120, Sopen03g031560, Sopen10g033990, Sopen04g011640, Sopen01g038400, Sopen11g030290, Sopen01g046660, Sopen04g025120,
Sopen11g001420, Sopen03g005630, Sopen10g019890, Sopen04g026550, Sopen07g027570, Sopen09g028330, Sopen07g017800, Sopen06g021920, Sopen09g004030, Sopen06g020470, Sopen09g003880, Sopen12g018850, Sopen02g027650, Sopen12g033190, Sopen05g028590, Sopen05g026510, Sopen12g033720, Sopen04g027840, Sopen01g018590, Sopen08g027560, Sopen06g003420, Sopen12g020280, Sopen01g006830, Sopen12g011110, Sopen08g015460,
Sopen01g034240, Sopen01g027570, Sopen02g030870, Sopen01g001430, Sopen07g025390, Sopen02g028260, Sopen10g017190, Sopen04g016240, Sopen11g006830, Sopen04g013740, Sopen03g030920, Sopen08g002030, Sopen04g030540, Sopen00g007420, Sopen10g003620, Sopen01g007280, Sopen05g004890, Sopen07g034750, Sopen03g015770, Sopen02g003230, Sopen10g029500, Sopen06g030350, Sopen07g001680, Sopen02g037270, Sopen06g033140,
Sopen12g012260, Sopen00g007930, Sopen04g034660, Sopen08g021600, Sopen11g029200, Sopen04g009800, Sopen10g012810, Sopen08g027970, Sopen10g016790, Sopen11g022050, Sopen12g021550, Sopen04g035460, Sopen02g035880, Sopen08g015110, Sopen10g013040, Sopen01g047600, Sopen02g025320, Sopen05g013860, Sopen12g011800, Sopen06g035520, Sopen06g008750, Sopen11g001120, Sopen06g027760, Sopen10g021460, Sopen03g034450,
Sopen06g002800, Sopen03g012860, Sopen10g030210, Sopen06g028230, Sopen09g006510, Sopen09g025860, Sopen01g037800, Sopen03g033530, Sopen11g012130, Sopen10g012990, Sopen08g030430, Sopen12g028460, Sopen10g030880, Sopen05g017070, Sopen05g018860, Sopen01g030330, Sopen06g034580, Sopen07g004820, Sopen02g014860, Sopen09g028310, Sopen02g037860, Sopen12g028930, Sopen06g021140, Sopen04g016180, Sopen11g001320,
Sopen12g021190, Sopen07g004550, Sopen10g009460, Sopen06g014690, Sopen04g020000, Sopen12g032680, Sopen04g024730, Sopen05g014730, Sopen01g046670, Sopen06g035280, Sopen02g015620, Sopen10g013420, Sopen02g028280, Sopen02g007440, Sopen03g005410, Sopen11g011650, Sopen01g040840, Sopen05g003820, Sopen11g020520, Sopen03g001590, Sopen06g010700, Sopen05g006790, Sopen02g035590, Sopen07g019700, Sopen08g001450,
Sopen05g003900, Sopen07g033260, Sopen12g031970, Sopen04g001220, Sopen10g029570, Sopen01g047510, Sopen10g020010, Sopen09g031220, Sopen06g004090, Sopen10g017500, Sopen03g008140, Sopen01g006130, Sopen02g006470, Sopen05g027210, Sopen03g034790, Sopen03g040730, Sopen08g008880, Sopen08g013990, Sopen03g013490, Sopen01g002420, Sopen03g001240, Sopen04g013920, Sopen01g040290, Sopen06g034500, Sopen06g020700,
Sopen10g006650, Sopen07g005500, Sopen10g027630, Sopen12g017490, Sopen10g009780, Sopen10g013830, Sopen10g029510, Sopen06g007080, Sopen11g007120, Sopen08g004700, Sopen00g004970, Sopen02g032420, Sopen07g030240, Sopen12g005160, Sopen03g030870, Sopen06g026350, Sopen05g031220, Sopen01g014260, Sopen02g003890, Sopen04g026960, Sopen09g009830, Sopen03g018670, Sopen02g021210, Sopen04g030440, Sopen01g030820,
Sopen05g014450, Sopen09g016760, Sopen05g015180, Sopen11g026320, Sopen02g020910, Sopen12g031140, Sopen03g020280, Sopen01g012820, Sopen11g020950, Sopen09g034320, Sopen12g007810, Sopen02g034530, Sopen08g026830, Sopen03g002960, Sopen11g021240, Sopen02g022120, Sopen06g030490, Sopen07g021130, Sopen09g025590, Sopen01g054140, Sopen01g049270, Sopen01g028830, Sopen08g025640, Sopen12g018500, Sopen01g009670,
Sopen05g003700, Sopen05g025300, Sopen12g024330, Sopen03g026660, Sopen07g015470, Sopen01g038990, Sopen11g024740, Sopen11g009520, Sopen08g023800, Sopen10g018640, Sopen03g007660, Sopen03g017330, Sopen02g018440, Sopen05g008950, Sopen09g032850, Sopen01g003950, Sopen00g002310, Sopen01g048160, Sopen08g002710, Sopen05g023310, Sopen08g031140, Sopen12g008600, Sopen01g053970, Sopen10g019880, Sopen08g026370,
Sopen10g019180, Sopen00g006160, Sopen01g023040, Sopen00g012110, Sopen04g027150, Sopen07g007820, Sopen01g051550, Sopen02g038910, Sopen02g002140, Sopen12g002710, Sopen08g022690, Sopen01g027300, Sopen12g014480, Sopen03g020380, Sopen07g024990, Sopen10g004040, Sopen09g034530, Sopen00g004030, Sopen02g022830, Sopen01g017510, Sopen02g014420, Sopen02g028200, Sopen04g030400, Sopen04g032090, Sopen10g016820,
Sopen02g022360, Sopen12g011200, Sopen12g012680, Sopen05g029550, Sopen10g031100, Sopen01g027830, Sopen06g006470, Sopen01g010030, Sopen04g015610, Sopen02g003180, Sopen02g035250, Sopen09g020640, Sopen08g026610, Sopen04g025140, Sopen12g009410, Sopen03g036200, Sopen01g044330, Sopen09g031210, Sopen00g004840, Sopen08g015770, Sopen07g008170, Sopen09g012620, Sopen04g019930, Sopen05g034070, Sopen04g015630,
Sopen06g028850, Sopen09g011210, Sopen06g031950, Sopen03g007960, Sopen05g025410, Sopen01g048440, Sopen01g023780, Sopen05g034510, Sopen04g011720, Sopen08g002280, Sopen02g021310, Sopen01g018810, Sopen12g030140, Sopen05g017690, Sopen11g016500, Sopen09g020620, Sopen01g052820, Sopen06g025910, Sopen12g027450, Sopen04g032670, Sopen01g053460, Sopen04g019990, Sopen02g012040, Sopen01g034020, Sopen11g019330,
Sopen11g018260, Sopen03g020070, Sopen04g028740, Sopen11g013510, Sopen06g028580, Sopen04g011010, Sopen12g034360, Sopen04g005130, Sopen02g026890, Sopen12g013470, Sopen09g029400, Sopen11g009280, Sopen04g005150, Sopen02g007510, Sopen01g054170, Sopen01g043110, Sopen03g031860, Sopen09g033070, Sopen00g005860, Sopen08g029690, Sopen03g031780, Sopen08g014970, Sopen11g001380, Sopen01g022790, Sopen04g016440,
Sopen04g005470, Sopen02g008950, Sopen06g019310, Sopen01g047340, Sopen09g033590, Sopen12g001450, Sopen06g020540, Sopen09g001060, Sopen02g029940, Sopen09g036300, Sopen01g033160, Sopen07g003080, Sopen02g033410, Sopen05g015970, Sopen03g004390, Sopen01g004870, Sopen04g025050, Sopen12g008500, Sopen07g010820, Sopen12g032470, Sopen05g023380, Sopen02g026590, Sopen11g006590, Sopen09g010180, Sopen03g011390,
Sopen01g049870, Sopen01g028750, Sopen11g020480, Sopen06g029290, Sopen02g017610, Sopen05g010130, Sopen07g028890, Sopen03g026410, Sopen08g015410, Sopen06g031100, Sopen12g022850, Sopen10g003880, Sopen07g018710, Sopen01g028560, Sopen12g024970, Sopen12g011560, Sopen04g029200, Sopen04g003960, Sopen10g019020, Sopen08g031180, Sopen11g016860, Sopen04g014890, Sopen04g011480, Sopen07g021200, Sopen00g014410,
Sopen10g035410, Sopen08g013000, Sopen07g003070, Sopen01g031590, Sopen00g007920, Sopen00g006140, Sopen07g004480, Sopen08g031450, Sopen12g025940, Sopen10g001220, Sopen09g026610, Sopen02g032050, Sopen04g030600, Sopen10g013100, Sopen02g036850, Sopen01g046170, Sopen06g013460, Sopen02g009670, Sopen04g031760, Sopen06g010450, Sopen01g027530, Sopen03g024080, Sopen01g032100, Sopen01g047370, Sopen01g043090,
Sopen04g014910, Sopen06g015180, Sopen11g004110, Sopen12g028450, Sopen03g039620, Sopen04g012300, Sopen08g017920, Sopen04g020890, Sopen12g034680, Sopen06g001580, Sopen00g011240, Sopen11g005680, Sopen03g002060, Sopen04g021680, Sopen08g029700, Sopen05g030230, Sopen04g003140, Sopen11g027100, Sopen07g003030, Sopen09g001790, Sopen07g016290, Sopen08g008200, Sopen03g035620, Sopen03g035990, Sopen04g007130,
Sopen12g026860, Sopen09g034930, Sopen06g014870, Sopen05g003640, Sopen01g051070, Sopen06g031520, Sopen11g030860, Sopen06g007460, Sopen01g027960, Sopen01g044660, Sopen07g003900, Sopen01g010320, Sopen08g030540, Sopen09g018850, Sopen02g037770, Sopen02g031270, Sopen03g001890, Sopen12g005460, Sopen01g048850, Sopen04g011750, Sopen05g009410, Sopen12g013840, Sopen02g003130, Sopen10g003670, Sopen12g009360,
Sopen09g007600, Sopen10g030710, Sopen02g034040, Sopen07g026130, Sopen07g005340, Sopen02g029510, Sopen06g034220, Sopen01g015410, Sopen12g006400, Sopen01g053140, Sopen10g035450, Sopen10g004730, Sopen09g033370, Sopen09g018330, Sopen12g021030, Sopen02g034140, Sopen00g004020, Sopen04g030460, Sopen01g049700, Sopen04g003570, Sopen03g018510, Sopen07g025850, Sopen02g027270, Sopen00g010290, Sopen10g027050,
Sopen08g008720, Sopen11g016510, Sopen02g002700, Sopen01g047640, Sopen10g025460, Sopen04g012130, Sopen04g003560, Sopen12g025970, Sopen06g013740, Sopen07g034680, Sopen01g005030, Sopen05g031070, Sopen10g027190, Sopen09g010170, Sopen02g015270, Sopen01g046140, Sopen08g027830, Sopen05g027730, Sopen09g011500, Sopen09g005510, Sopen12g009590, Sopen12g033000, Sopen09g014580, Sopen07g025800, Sopen10g003000,
Sopen09g002800, Sopen11g021250, Sopen03g008580, Sopen06g010560, Sopen10g019960, Sopen10g010020, Sopen10g032320, Sopen01g002170, Sopen01g028550, Sopen05g014050, Sopen03g028800, Sopen09g025820, Sopen01g043450, Sopen01g030400, Sopen10g032850, Sopen07g003730, Sopen04g030610, Sopen11g014270, Sopen01g048040, Sopen03g033770, Sopen02g030270, Sopen06g020280, Sopen10g005930, Sopen01g047790, Sopen12g010910,
Sopen06g018290, Sopen03g037560, Sopen07g034660, Sopen09g009780, Sopen01g029380, Sopen08g004220, Sopen11g002510, Sopen04g012050, Sopen08g015310, Sopen06g014860, Sopen12g002590, Sopen12g032740, Sopen05g028080, Sopen01g030000, Sopen04g001250, Sopen07g003720, Sopen02g026380, Sopen10g016810, Sopen04g013520, Sopen03g007370, Sopen01g042830, Sopen11g023060, Sopen08g008740, Sopen12g003820, Sopen11g014080,
Sopen01g005570, Sopen00g013350, Sopen02g028300, Sopen05g032430, Sopen10g030000, Sopen00g012400, Sopen08g002860, Sopen11g020440, Sopen06g007610, Sopen02g034180, Sopen06g016880, Sopen10g029080, Sopen05g029740, Sopen00g005950, Sopen12g011580, Sopen09g022040, Sopen11g008940, Sopen06g009940, Sopen06g021650, Sopen10g020290, Sopen04g017750, Sopen10g022080, Sopen02g030670, Sopen09g016590, Sopen05g015000,
Sopen05g005580, Sopen02g030650, Sopen04g005740, Sopen12g025910, Sopen07g027260, Sopen05g008880, Sopen07g001670, Sopen00g012920, Sopen10g003860, Sopen03g027120, Sopen04g005710, Sopen02g036410, Sopen02g016030, Sopen01g007700, Sopen06g034750, Sopen11g010230, Sopen02g037080, Sopen12g029990, Sopen07g018410, Sopen01g047920, Sopen06g024320, Sopen02g002530, Sopen12g015220, Sopen05g014370, Sopen10g027460,
Sopen12g032780, Sopen01g045830, Sopen03g028410, Sopen05g006120, Sopen08g024420, Sopen06g017950, Sopen11g009560, Sopen03g029500, Sopen07g005610, Sopen07g010980, Sopen02g014340, Sopen10g023770, Sopen01g037940, Sopen02g032000, Sopen01g027290, Sopen05g011220, Sopen03g017890, Sopen07g016040, Sopen10g009850, Sopen12g019390, Sopen03g002160, Sopen01g016070, Sopen06g012980, Sopen05g027900, Sopen10g016360,
Sopen08g025310, Sopen02g024450, Sopen08g020730, Sopen08g029080, Sopen05g028280, Sopen04g030830, Sopen04g004260, Sopen04g030390, Sopen10g028590, Sopen09g028060, Sopen02g019210, Sopen03g028790, Sopen03g024300, Sopen08g017680, Sopen07g023610, Sopen12g030730, Sopen00g013100, Sopen02g005080, Sopen02g022850, Sopen01g047100, Sopen10g030460, Sopen03g016500, Sopen02g004960, Sopen03g029490, Sopen05g012400,
Sopen12g004640, Sopen01g021640, Sopen11g007100, Sopen07g015850, Sopen09g006190, Sopen11g015690, Sopen02g002290, Sopen09g020780, Sopen09g031230, Sopen07g025860, Sopen11g016530, Sopen00g013070, Sopen10g009700, Sopen01g042920, Sopen10g026190, Sopen02g030220, Sopen02g014140, Sopen05g018080, Sopen01g014540, Sopen12g028200, Sopen09g030080, Sopen04g020200, Sopen01g011340, Sopen07g024530, Sopen09g024390,
Sopen10g018290, Sopen07g034650, Sopen01g026070, Sopen02g030680, Sopen03g022270, Sopen02g023010, Sopen02g010930, Sopen04g014490, Sopen04g020700, Sopen11g009170, Sopen01g012920, Sopen10g016970, Sopen06g025130, Sopen10g025600, Sopen03g019040, Sopen07g007760, Sopen08g010370, Sopen10g002110, Sopen11g011680, Sopen00g006680, Sopen10g012190, Sopen10g003120, Sopen04g005940, Sopen07g032150, Sopen07g033250,
Sopen09g013790, Sopen10g002850, Sopen01g047390, Sopen07g010490, Sopen02g026250, Sopen05g005590, Sopen03g019460, Sopen05g007700, Sopen10g030840, Sopen12g025420, Sopen08g022030, Sopen09g027240, Sopen01g048290, Sopen11g023240, Sopen09g023220, Sopen06g029450, Sopen10g032330, Sopen09g005120, Sopen09g015750, Sopen03g012100, Sopen06g027580, Sopen02g030660, Sopen04g030820, Sopen01g011760, Sopen11g021970,
Sopen01g043950, Sopen01g026840, Sopen09g005010, Sopen10g025210, Sopen08g028390, Sopen12g025460, Sopen12g019610, Sopen04g003180, Sopen01g022250, Sopen09g018000, Sopen05g025490, Sopen10g020470, Sopen03g013260, Sopen08g014590, Sopen02g018770, Sopen02g015720, Sopen07g024240, Sopen02g008450, Sopen10g009680, Sopen02g029930, Sopen09g006760, Sopen01g005300, Sopen04g005390, Sopen07g014530, Sopen06g026380,
Sopen01g001370, Sopen03g020440, Sopen10g010720, Sopen09g012630, Sopen01g029220, Sopen11g015650, Sopen11g002230, Sopen09g017050, Sopen01g034690, Sopen05g010090, Sopen09g018320, Sopen09g033990, Sopen07g004560, Sopen02g018150, Sopen02g008730, Sopen01g051380, Sopen12g008460, Sopen02g026950, Sopen06g027190, Sopen04g030490, Sopen02g025830, Sopen02g031280, Sopen03g004050, Sopen12g024370, Sopen01g020050,
Sopen11g004650, Sopen12g029270, Sopen10g016370, Sopen06g026440, Sopen08g028460, Sopen07g019610
